Organism: Acidipila rosea. Proteins placed by automatic annotation (unreviewed entries).

Member: 3-deoxy-8-phosphooctulonate synthase (EC 2.5.1.55). Genes: kdsA (C7378_3040, A0A4R1L3Z3)
  D-arabinose 5-phosphate + phosphoenolpyruvate + H2O = 3-deoxy-alpha-D-manno-2-octulosonate-8-phosphate + phosphate [RHEA:14053]

Pathway: lipopolysaccharide biosynthesis (bacterial outer membrane biogenesis) in Acidipila rosea.
